Entner-Doudoroff pathway in Rhodoferax fermentans

Class: Carbohydrate metabolism. Proteins placed by automatic annotation (unreviewed entries).

Member: phosphogluconate dehydratase (EC 4.2.1.12). Genes: edd (RF819_04775, A0A1T1APV5)
  6-phospho-D-gluconate = 2-dehydro-3-deoxy-6-phospho-D-gluconate + H2O [RHEA:17277]
